One subsystem of EMBL GEMs Sporomusa malonica DSM 5090, a genome-scale metabolic model of Sporomusa malonica DSM 5090: 47 reactions and 32 genes.
The model file names no subsystems; reactions are grouped by the subsystem or pathway that their identifiers have in BiGG, VMH, KEGG or MetaCyc, so a group may be only a fragment of its pathway.

reaction | equation | compartment | EC | gene rule | PMID
Acetoacetate transport via proton symport | Acetoacetate [extracellular space] + H+ [extracellular space] ⇌ Acetoacetate [cytosol] + H+ [cytosol] | several | - | WP_084575595.1 | -
Acetaldehyde reversible transport | Acetaldehyde [extracellular space] ⇌ Acetaldehyde [cytosol] | several | - | none (spontaneous) | -
N-acetylneuraminate proton symport | N-Acetylneuraminate [extracellular space] + H+ [extracellular space] → N-Acetylneuraminate [cytosol] + H+ [cytosol] | several | - | WP_084575902.1 | -
Adenine transport in via proton symport | Adenine [extracellular space] + H+ [extracellular space] → Adenine [cytosol] + H+ [cytosol] | several | - | WP_084576012.1 | -
L alanine reversible transport via proton symport | L-Alanine [extracellular space] + H+ [extracellular space] ⇌ L-Alanine [cytosol] + H+ [cytosol] | several | - | WP_084576490.1 or WP_084576983.1 | -
Alanine-Sodium symporter | L-Alanine [extracellular space] + Sodium [extracellular space] → L-Alanine [cytosol] + Sodium [cytosol] | several | - | WP_084576983.1 | -
D arabinose reversible transport | D Arabinose [extracellular space] ⇌ D Arabinose [cytosol] | several | - | - | -
L arganine reversible transport via proton symport | L-Arginine [extracellular space] + H+ [extracellular space] → L-Arginine [cytosol] + H+ [cytosol] | several | - | WP_084576135.1 or WP_084576932.1 | -
Butyrate transport via proton symport, reversible | Butyrate (n-C4:0) [extracellular space] + H+ [extracellular space] ⇌ Butyrate (n-C4:0) [cytosol] + H+ [cytosol] | several | - | WP_084575595.1 | -
Benzoate transport (diffusion) | Benzoate [extracellular space] ⇌ Benzoate [cytosol] | several | - | none (spontaneous) | -
Lysine/Cadaverine antiporter | 1,5-Diaminopentane [cytosol] + H+ [extracellular space] + L-Lysine [extracellular space] → H+ [cytosol] + L-Lysine [cytosol] + 1,5-Diaminopentane [extracellular space] | several | - | - | -
Choline transport via proton symport | Choline [extracellular space] + H+ [extracellular space] ⇌ Choline [cytosol] + H+ [cytosol] | several | - | WP_084578091.1 | -
CO2 transporter via diffusion | CO2 [extracellular space] ⇌ CO2 [cytosol] | several | - | none (spontaneous) | -
CO transporter via diffusion | Carbon monoxide [cytosol] ⇌ Carbon monoxide [extracellular space] | several | - | - | -
Carnitine/butyrobetaine antiporter | Gamma-butyrobetaine [cytosol] + L-Carnitine [extracellular space] → L-Carnitine [cytosol] + Gamma-butyrobetaine [extracellular space] | several | - | WP_084573746.1 | -
D lactate transport via proton symport | H+ [extracellular space] + D-Lactate [extracellular space] ⇌ H+ [cytosol] + D-Lactate [cytosol] | several | - | WP_084575924.1 or WP_084577202.1 | -
Fumarate transport via proton symport (3 H) | Fumarate [extracellular space] + 3 H+ [extracellular space] → Fumarate [cytosol] + 3 H+ [cytosol] | several | - | WP_084574898.1 | -
D-glucose transport in via proton symport | D-Glucose [extracellular space] + H+ [extracellular space] → D-Glucose [cytosol] + H+ [cytosol] | several | - | WP_084574526.1 | -
Glyceraldehyde facilitated diffusion | D-Glyceraldehyde [extracellular space] ⇌ D-Glyceraldehyde [cytosol] | several | - | WP_084574240.1 | -
Glycolate transport via proton symport, reversible | Glycolate [extracellular space] + H+ [extracellular space] ⇌ Glycolate [cytosol] + H+ [cytosol] | several | - | WP_084575924.1 or WP_084577202.1 | -
Glycerol transport via channel | Glycerol [cytosol] ⇌ Glycerol [extracellular space] | several | - | WP_084574240.1 | -
Glycine reversible transport via proton symport | Glycine [extracellular space] + H+ [extracellular space] ⇌ Glycine [cytosol] + H+ [cytosol] | several | - | WP_084576983.1 | -
Guanine reversible transport via proton symport | Guanine [extracellular space] + H+ [extracellular space] → Guanine [cytosol] + H+ [cytosol] | several | - | WP_084575067.1 or WP_084576012.1 or WP_084577351.1 | -
H2O transport via diffusion | H2O [extracellular space] ⇌ H2O [cytosol] | several | - | none (spontaneous) | -
H2St | Hydrogen sulfide [extracellular space] ⇌ Hydrogen sulfide [cytosol] | several | - | none (spontaneous) | -
Hypoxanthine reversible transport via proton symport | H+ [extracellular space] + Hypoxanthine [extracellular space] → H+ [cytosol] + Hypoxanthine [cytosol] | several | - | WP_084575067.1 or WP_084577351.1 | -
Potassium reversible transport  via proton symport | H+ [extracellular space] + Potassium [extracellular space] → H+ [cytosol] + Potassium [cytosol] | several | - | WP_084576928.1 | -
Lactose transport via proton symport | H+ [extracellular space] + Lactose [extracellular space] ⇌ H+ [cytosol] + Lactose [cytosol] | several | - | - | -
L lactate reversible transport via proton symport | H+ [extracellular space] + L-Lactate [extracellular space] ⇌ H+ [cytosol] + L-Lactate [cytosol] | several | - | WP_084575924.1 or WP_084577202.1 | -
L lysine reversible transport via proton symport | H+ [extracellular space] + L-Lysine [extracellular space] → H+ [cytosol] + L-Lysine [cytosol] | several | - | WP_084577452.1 | -
Nicotinic acid transport | Nicotinate [extracellular space] → Nicotinate [cytosol] | several | - | - | -
Sodium proton antiporter  HNA is 11 | Sodium [cytosol] + H+ [extracellular space] → H+ [cytosol] + Sodium [extracellular space] | several | - | WP_084574723.1 or WP_084576832.1 | -
Ammonia reversible transport | Ammonium [extracellular space] ⇌ Ammonium [cytosol] | several | - | WP_084574749.1 or WP_084575720.1 (can also be spontaneous) | -
NO transport (diffusion) | Nitric oxide [extracellular space] ⇌ Nitric oxide [cytosol] | several | - | - | -
O2 transport  diffusion | O2 [extracellular space] ⇌ O2 [cytosol] | several | - | none (spontaneous) | -
Phosphate reversible transport via symport | H+ [extracellular space] + Phosphate [extracellular space] ⇌ H+ [cytosol] + Phosphate [cytosol] | several | - | WP_084578162.1 | -
L proline reversible transport via proton symport | H+ [extracellular space] + L-Proline [extracellular space] ⇌ H+ [cytosol] + L-Proline [cytosol] | several | - | WP_084573872.1 or WP_084574946.1 or WP_084576984.1 | -
Na+/Proline-L symporter | Sodium [extracellular space] + L-Proline [extracellular space] → Sodium [cytosol] + L-Proline [cytosol] | several | - | WP_084573872.1 or WP_084576857.1 | -
Putrescine/ornithine antiporter | Ornithine [cytosol] + Putrescine [extracellular space] ⇌ Putrescine [cytosol] + Ornithine [extracellular space] | several | - | WP_084575881.1 | -
Spermidine transport out via proton antiport | Spermidine [cytosol] + H+ [extracellular space] → H+ [cytosol] + Spermidine [extracellular space] | several | - | WP_084577614.1 | -
Thiamine transport in via proton symport | H+ [extracellular space] + Thiamin [extracellular space] → H+ [cytosol] + Thiamin [cytosol] | several | - | - | -
Urea transport via facilitate diffusion | Urea [extracellular space] ⇌ Urea [cytosol] | several | - | WP_084574240.1 | -
Xanthosine transport in via proton symport | H+ [extracellular space] + Xanthosine [extracellular space] ⇌ H+ [cytosol] + Xanthosine [cytosol] | several | - | - | -
Alpha ketoglutaratemalate transporter | 2-Oxoglutarate [cytosol] + L-Malate [extracellular space] ⇌ L-Malate [cytosol] + 2-Oxoglutarate [extracellular space] | several | - | WP_084576256.1 | -
2 oxoglutarate reversible transport via symport | 2-Oxoglutarate [extracellular space] + H+ [extracellular space] ⇌ 2-Oxoglutarate [cytosol] + H+ [cytosol] | several | - | WP_084574807.1 | -
Citrate transport via succinate antiport | Succinate [cytosol] + Citrate [extracellular space] → Citrate [cytosol] + Succinate [extracellular space] | several | - | WP_084575537.1 | -
Succinate transport via proton symport | H+ [extracellular space] + Succinate [extracellular space] ⇌ H+ [cytosol] + Succinate [cytosol] | several | - | WP_084574807.1 | -

Subsystem: Transport, extracellular